Adenosylcobalamin biosynthesis in Vibrio ezurae NBRC 102218

Class: Cofactor biosynthesis. Proteins placed by automatic annotation (unreviewed entries).

Sub-pathway: adenosylcobalamin from cob(II)yrinate a,c-diamide
Step 2 of 7: corrinoid adenosyltransferase (EC 2.5.1.17). Genes: btuR (VEZ01S_07_00440, U3B065)
  2 cob(II)yrinate a,c diamide + reduced [electron-transfer flavoprotein] + 2 ATP = 2 adenosylcob(III)yrinate a,c-diamide + 2 triphosphate + oxidized [electron-transfer flavoprotein] + 3 H(+) [RHEA:11528]
  2 cob(II)alamin + reduced [electron-transfer flavoprotein] + 2 ATP = 2 adenosylcob(III)alamin + 2 triphosphate + oxidized [electron-transfer flavoprotein] + 3 H(+) [RHEA:28671]
Step 5 of 7: adenosylcobinamide-phosphate guanylyltransferase (EC 2.7.7.62); adenosylcobinamide kinase (EC 2.7.1.156). Genes: cobP (VEZ01S_45_00640, U3CIE0)
  adenosylcob(III)inamide phosphate + GTP + H(+) = adenosylcob(III)inamide-GDP + diphosphate [RHEA:22712]
  adenosylcob(III)inamide + ATP = adenosylcob(III)inamide phosphate + ADP + H(+) [RHEA:15769]
  adenosylcob(III)inamide + GTP = adenosylcob(III)inamide phosphate + GDP + H(+) [RHEA:15765]
Step 7 of 7: adenosylcobinamide-GDP ribazoletransferase (EC 2.7.8.26). Genes: cobS (VEZ01S_45_00630, U3CTD5)
  alpha-ribazole + adenosylcob(III)inamide-GDP = adenosylcob(III)alamin + GMP + H(+) [RHEA:16049]
  alpha-ribazole 5'-phosphate + adenosylcob(III)inamide-GDP = adenosylcob(III)alamin 5'-phosphate + GMP + H(+) [RHEA:23560]

Not placed at a step:
Other members. Genes: cobQ (VEZ01S_45_00650, U3B4R3)
